# Solute transport > carrier-mediated transport > DMT superfamily > NST-TPT group > nucleotide sugar transporter (UAfT)

Organism: Zea mays
Source: MapMan bin assignment (PLAZA 5.0)

Genes assigned to this bin (5):
LOC100192498, LOC100273433, LOC100285756, LOC100303993, LOC103641335

Identifier: 24.2.1.1.10
Parent bin: Solute transport > carrier-mediated transport > DMT superfamily > NST-TPT group
